Folate transport and metabolism - Ursus americanus (American black bear)
KEGG pathway uar04981
Organism: Ursus americanus (American black bear) (Eukaryotes > Animals > Mammals > Carnivora)
The steps and any description are KEGG's general ones. This genome's genes are matched to them by orthology.
Class: Organismal Systems > Digestive system

[Genes]
DHFR (123791525): dihydrofolate reductase [K00287; EC 1.5.1.3]
123794979: dihydrofolate reductase-like [K00287; EC 1.5.1.3]
MTHFD1 (123800680): C-1-tetrahydrofolate synthase, cytoplasmic [K00288; EC 1.5.1.5, 3.5.4.9, 6.3.4.3]
BHMT (123791536): betaine--homocysteine S-methyltransferase 1 [K00544; EC 2.1.1.5]
BHMT2 (123791538): S-methylmethionine--homocysteine S-methyltransferase BHMT2 isoform X1 [K00547; EC 2.1.1.10]
MTR (123795524): methionine synthase isoform X1 [K00548; EC 2.1.1.13]
TYMS (123781994): thymidylate synthase [K00560; EC 2.1.1.45]
SHMT1 (123779772): serine hydroxymethyltransferase, cytosolic isoform X1 [K00600; EC 2.1.2.1]
SHMT2 (123787224): serine hydroxymethyltransferase, mitochondrial [K00600; EC 2.1.2.1]
FPGS (123775635): LOW QUALITY PROTEIN: folylpolyglutamate synthase, mitochondrial [K01930; EC 6.3.2.17]
MTHFS (123802456): 5-formyltetrahydrofolate cyclo-ligase-like isoform X1 [K01934; EC 6.3.3.2]
SLCO1B3 (123781769): solute carrier organic anion transporter family member 1B3 isoform X1 [K05043]
ABCC1 (123778601): multidrug resistance-associated protein 1 isoform X1 [K05665; EC 7.6.2.3]
ABCC2 (123783559): ATP-binding cassette sub-family C member 2 [K05666]
ABCC3 (123776813): ATP-binding cassette sub-family C member 3 isoform X1 [K05667]
ABCC5 (123778950): ATP-binding cassette sub-family C member 5 isoform X1 [K05668]
ABCC4 (123801027): ATP-binding cassette sub-family C member 4 isoform X1 [K05673]
ABCG2 (123788319): broad substrate specificity ATP-binding cassette transporter ABCG2 isoform X1 [K05681]
SLC22A6 (123789796): solute carrier family 22 member 6 isoform X1 [K08203]
SLC22A8 (123789795): solute carrier family 22 member 8 isoform X1 [K08205]
FOLR3 (123782546): LOW QUALITY PROTEIN: folate receptor gamma [K13649]
FOLR1 (123782547): folate receptor alpha isoform X1 [K13649]
FOLR2 (123782549): folate receptor beta [K13649]
SLCO2B1 (123804205): solute carrier organic anion transporter family member 2B1 [K14352]
LOC123803814 (123803814): glutamate carboxypeptidase 2 isoform X1 [K14592; EC 3.4.17.21]
LOC148108305 (148108305): glutamate carboxypeptidase II (folate hydrolase 1) [K14592; EC 3.4.17.21]
SLC19A1 (123779133): reduced folate transporter isoform X1 [K14609]
SLC46A1 (123776874): proton-coupled folate transporter [K14613]
MTHFR (123779081): methylenetetrahydrofolate reductase isoform X1 [K25004; EC 1.5.1.53]
